A KEGG organism pathway
Organism: Geitlerinema sp. PCC 7407 (Prokaryotes > Bacteria > Cyanobacteriota > Geitlerinema)
Genes are placed on KEGG's reference pathway by orthology. The organism may not use every step.
Only part of this genome's gene assignments is listed here.

Reactions
L-Selenocysteine => L-Alanine + Hydrogen selenide. L-Selenocysteine + Reduced acceptor <=> Hydrogen selenide + L-Alanine + Acceptor (R03599, EC 4.4.1.16). Catalysed by cysteine desulfurase / selenocysteine lyase: GEI7407_2239.
Selenohomocysteine => L-Selenomethionine. Selenohomocysteine + 5-Methyltetrahydropteroyltri-L-glutamate <=> L-Selenomethionine + Tetrahydropteroyltri-L-glutamate (R09365, EC 2.1.1.13). Catalysed by 5-methyltetrahydrofolate--homocysteine methyltransferase: GEI7407_0887.
L-Selenomethionine => Selenomethionyl-tRNA(Met). ATP + L-Selenomethionine + tRNA(Met) <=> AMP + Diphosphate + Selenomethionyl-tRNA(Met) (R04773, EC 6.1.1.10). Catalysed by methionyl-tRNA synthetase: GEI7407_0706.

The pathway described above: Selenocompound metabolism - Geitlerinema sp. PCC 7407
KEGG pathway gei00450
Class: Metabolism > Metabolism of other amino acids
